1-deoxy-D-xylulose 5-phosphate biosynthesis in Porphyromonas catoniae ATCC 51270

Class: Metabolic intermediate biosynthesis. Proteins placed by automatic annotation (unreviewed entries).

Sub-pathway: 1-deoxy-D-xylulose 5-phosphate from D-glyceraldehyde 3-phosphate and pyruvate
Step 1 of 1: 1-deoxy-D-xylulose-5-phosphate synthase (EC 2.2.1.7). Genes: dxs (HMPREF0636_0517, Z4WUT4)
  D-glyceraldehyde 3-phosphate + pyruvate + H(+) = 1-deoxy-D-xylulose 5-phosphate + CO2 [RHEA:12605]
